DUMP biosynthesis in Deinococcus peraridilitoris DSM 19664

Class: Pyrimidine metabolism. Proteins placed by automatic annotation (unreviewed entries).

Sub-pathway: dUMP from dCTP (dUTP route)
Step 1 of 2: dCTP deaminase (EC 3.5.4.13). Genes: dcd (Deipe_0624, K9ZX40)
  dCTP + H2O + H(+) = dUTP + NH4(+) [RHEA:22680]
